Organism: Poseidonibacter parvus. Proteins placed by automatic annotation (unreviewed entries).

Sub-pathway: FAD from FMN
Step 1 of 1: FAD synthase (EC 2.7.7.2); riboflavin kinase (EC 2.7.1.26). Genes: LPB137_10245 (A0A1P8KR52)
  FMN + ATP + H(+) = FAD + diphosphate [RHEA:17237]
  riboflavin + ATP = FMN + ADP + H(+) [RHEA:14357]

Pathway: FAD biosynthesis (cofactor biosynthesis) in Poseidonibacter parvus.
